(R,R)-butane-2,3-diol biosynthesis in Conexibacter woesei DSM 14684

Class: Polyol metabolism. Proteins placed by automatic annotation (unreviewed entries).

Sub-pathway: (R,R)-butane-2,3-diol from pyruvate
Step 2 of 3: acetolactate decarboxylase (EC 4.1.1.5). Genes: Cwoe_0206 (D3F564)
  (2S)-2-acetolactate + H(+) = (R)-acetoin + CO2 [RHEA:21580]
